# C1orf122
Organism: Homo sapiens
Evidence: text mining, prediction, high-throughput screens or automatic expansion of pathway diagrams; not curated as such by hand
Identifier: Q6ZSJ8
Protein name: Uncharacterized protein C1orf122

Text-mined or predicted regulation:
- E2F4 (Transcription factor E2F4) regulates transcription of C1orf122 [ARACNe-GTEx, HTRIdb, PAZAR, DoRothEA confidence D; PMID 17531812, 21247883]
- Transcription factors without a cited paper, each regulates transcription of C1orf122: EBF1 [ENCODE-distal]; ELK1 [ReMap, DoRothEA confidence D]; ESR1, ETS1, TFAP2C [PAZAR, DoRothEA confidence D]